# Exopolysaccharide biosynthesis - Actinoplanes sichuanensis
KEGG pathway asic00543
Organism: Actinoplanes sichuanensis (Prokaryotes > Bacteria > Actinomycetota > Actinoplanes)
Genes are placed on KEGG's reference pathway by orthology. The organism may not use every step.
Class: Metabolism > Glycan biosynthesis and metabolism

Extracellular polysaccharides or exopolysaccharides (EPS) are diverse macromolecules synthesized by microorganisms and secreted into the surrounding environment. Major parts of biofilms for bacterial communities are formed by exopolysaccharides, such as colonic acid, alginate, Psl polysaccharide, poly-N-acetyl-glucosamine and vibrio polysaccharide. Other examples of EPSs include amylovoran and stewartan in plant-pathogenic bacteria, as well as industrially used xanthan.

## Genes
Q0Z83_104130: glycosyltransferase [K20999]
Q0Z83_000340: glycosyltransferase [K20999]
Q0Z83_037810: glycosyltransferase [K20999]
Q0Z83_012710: hypothetical protein [K00640; EC 2.3.1.30]
